L-tryptophan biosynthesis in Pseudoalteromonas denitrificans DSM 6059

Class: Amino-acid biosynthesis. Proteins placed by automatic annotation (unreviewed entries).

Sub-pathway: L-tryptophan from chorismate
Step 1 of 5: anthranilate synthase (EC 4.1.3.27). Genes: SAMN02745724_04014 (A0A1I1R5X1)
  chorismate + L-glutamine = anthranilate + pyruvate + L-glutamate + H(+) [RHEA:21732]
Step 2 of 5: anthranilate phosphoribosyltransferase (EC 2.4.2.18). Genes: trpD (SAMN02745724_04016, A0A1I1QUF0)
  N-(5-phospho-beta-D-ribosyl)anthranilate + diphosphate = 5-phospho-alpha-D-ribose 1-diphosphate + anthranilate [RHEA:11768]
Step 4 of 5: indole-3-glycerol-phosphate synthase (EC 4.1.1.48); phosphoribosylanthranilate isomerase (EC 5.3.1.24). Genes: trpF (SAMN02745724_04017, A0A1I1QUS8)
  1-(2-carboxyphenylamino)-1-deoxy-D-ribulose 5-phosphate + H(+) = (1S,2R)-1-C-(indol-3-yl)glycerol 3-phosphate + CO2 + H2O [RHEA:23476]
  N-(5-phospho-beta-D-ribosyl)anthranilate = 1-(2-carboxyphenylamino)-1-deoxy-D-ribulose 5-phosphate [RHEA:21540]
Step 5 of 5: tryptophan synthase (EC 4.2.1.20). Genes: trpB (SAMN02745724_04018, A0A1I1QUU1), trpA (SAMN02745724_04019, A0A1I1R2N6)
  (1S,2R)-1-C-(indol-3-yl)glycerol 3-phosphate + L-serine = D-glyceraldehyde 3-phosphate + L-tryptophan + H2O [RHEA:10532]
